Organism: Hymenobacter ginkgonis. Proteins placed by automatic annotation (unreviewed entries).

Member: tRNA (guanine(46)-N(7))-methyltransferase (EC 2.1.1.33). Genes: trmB (GO988_05210, A0A7K1TBF8)
  guanosine(46) in tRNA + S-adenosyl-L-methionine = N(7)-methylguanosine(46) in tRNA + S-adenosyl-L-homocysteine [RHEA:42708]

Pathway: N(7)-methylguanine-tRNA biosynthesis (trna modification) in Hymenobacter ginkgonis.
